beta-Lactam resistance - Protaetiibacter sp. SSC-01
KEGG pathway proa01501
Organism: Protaetiibacter sp. SSC-01 (Prokaryotes > Bacteria > Actinomycetota > Protaetiibacter)
Genes are placed on KEGG's reference pathway by orthology. The organism may not use every step.
Only part of this genome's gene assignments is listed here.
Class: Human Diseases > Drug resistance: antimicrobial

The beta-lactam antibiotics are the most widely used group of antibiotics, which exert their effect by interfering with the structural crosslinking of peptidoglycans in bacterial cell walls. Over the past decades, a rapid increase in the number of beta-lactam-resistant clinical isolates is observed. Bacterial resistance to beta-lactam antibiotics can be achieved by any of the following strategies: producing inactivating enzymes called beta-lactamases, altering the beta-lactam targets of penicillin-binding proteins (PBPs), reducing transport of beta-lactams into the periplasmic space via changes in porins, and using the mechanisms for exclusion of beta-lactams by way of efflux pumps. Resistance may result from intrinsic properties of organisms, through gene mutations, and through plasmid- and transposon-specified genes.

Interactions and regulation (reference wiring, genes placed by orthology)
  Key: -> activation, -| inhibition, => induced expression, =| repressed expression, --- binding, -+- dissociation, ..> indirect effect, -/- lost interaction, ... state change.
  beta-Lactam antibiotics -> H4J02_09920 [oppC]/H4J02_09915 [oppF] (indirect effect)

Genes
  H4J02_09915: ABC transporter ATP-binding protein [K10823]
  H4J02_09920: ABC transporter permease [K15582]
